Target: Olfml2b
Organism: Mus musculus (translated from human by orthology)
Evidence: text mining, prediction, high-throughput screens or automatic expansion of pathway diagrams; not curated as such by hand
Identifier: Q3V1G4
Protein name: Olfactomedin-like protein 2B

Text-mined or predicted regulation:
- Transcription factors without a cited paper, each regulates transcription of Olfml2b: Bhlhe22, Myod1 [ReMap, DoRothEA confidence D]; Ctcf, E2f4, Egr1, Foxa1, Hnf4a, Mitf, Tal1, Tfap2c [PAZAR, DoRothEA confidence D]; Spi1 [ARACNe-GTEx, PAZAR, DoRothEA confidence D]